Organism: Microvirga vignae. Proteins placed by automatic annotation (unreviewed entries).

Sub-pathway: 3,4-dihydroxybenzoate from 3-dehydroquinate
Step 2 of 2: 3-dehydroshikimate dehydratase (EC 4.2.1.118). Genes: AA309_07975 (A0A0H1RFD3)
  3-dehydroshikimate = 3,4-dihydroxybenzoate + H2O [RHEA:24848]

Pathway: 3,4-dihydroxybenzoate biosynthesis (aromatic compound metabolism) in Microvirga vignae.
